A KEGG organism pathway
Organism: Yoonia phaeophyticola (Prokaryotes > Bacteria > Alphaproteobacteria > Yoonia)
Genes are placed on KEGG's reference pathway by orthology. The organism may not use every step.

## Reactions
Digalactosylceramide => Galactosylceramide. Digalactosylceramide + H2O <=> Galactosylceramide + D-Galactose (R04019, EC 3.2.1.22). Catalysed by alpha-galactosidase: AABB29_16860.
alpha-D-Galactosyl-(1->4)-beta-D-galactosyl-(1->4)-beta-D-glucosyl-(1<->1)-ceramide => Lactosylceramide. alpha-D-Galactosyl-(1->4)-beta-D-galactosyl-(1->4)-beta-D-glucosyl-(1<->1)-ceramide + H2O <=> D-Galactose + Lactosylceramide (R03618, EC 3.2.1.22). Catalysed by alpha-galactosidase: AABB29_16860.

The pathway described above: Sphingolipid metabolism - Yoonia phaeophyticola
KEGG pathway yphy00600
Class: Metabolism > Lipid metabolism
